Organism: Bifidobacterium anseris. Proteins placed by automatic annotation (unreviewed entries).

Sub-pathway: (S)-tetrahydrodipicolinate from L-aspartate
Step 1 of 4: aspartate kinase (EC 2.7.2.4). Genes: CGZ88_1252 (A0A2N5IXR4)
  L-aspartate + ATP = 4-phospho-L-aspartate + ADP [RHEA:23776]
Step 2 of 4: aspartate-semialdehyde dehydrogenase (EC 1.2.1.11). Genes: asd (CGZ88_1254, A0A2N5IXT8)
  L-aspartate 4-semialdehyde + phosphate + NADP(+) = 4-phospho-L-aspartate + NADPH + H(+) [RHEA:24284]
Step 3 of 4: 4-hydroxy-tetrahydrodipicolinate synthase (EC 4.3.3.7). Genes: dapA (CGZ88_0906, A0A2N5IZJ0)
  L-aspartate 4-semialdehyde + pyruvate = (2S,4S)-4-hydroxy-2,3,4,5-tetrahydrodipicolinate + H2O + H(+) [RHEA:34171]
Step 4 of 4: 4-hydroxy-tetrahydrodipicolinate reductase (EC 1.17.1.8). Genes: dapB (CGZ88_0907, A0A2N5IZJ5)
  (S)-2,3,4,5-tetrahydrodipicolinate + NADP(+) + H2O = (2S,4S)-4-hydroxy-2,3,4,5-tetrahydrodipicolinate + NADPH + H(+) [RHEA:35331]
  (S)-2,3,4,5-tetrahydrodipicolinate + NAD(+) + H2O = (2S,4S)-4-hydroxy-2,3,4,5-tetrahydrodipicolinate + NADH + H(+) [RHEA:35323]

Sub-pathway: LL-2,6-diaminopimelate from (S)-tetrahydrodipicolinate (succinylase route)
Step 1 of 3: 2,3,4,5-tetrahydropyridine-2,6-dicarboxylate N-succinyltransferase (EC 2.3.1.117). Genes: dapD (CGZ88_1597, A0A2N5IYS4)
  (S)-2,3,4,5-tetrahydrodipicolinate + succinyl-CoA + H2O = (S)-2-succinylamino-6-oxoheptanedioate + CoA [RHEA:17325]

Sub-pathway: DL-2,6-diaminopimelate from LL-2,6-diaminopimelate
Step 1 of 1: diaminopimelate epimerase (EC 5.1.1.7). Genes: dapF (CGZ88_0016, A0A2N5J0Y1)
  (2S,6S)-2,6-diaminopimelate = meso-2,6-diaminopimelate [RHEA:15393]

Sub-pathway: L-lysine from DL-2,6-diaminopimelate
Step 1 of 1: diaminopimelate decarboxylase (EC 4.1.1.20). Genes: lysA (CGZ88_1615, A0A2N5IVV9)
  meso-2,6-diaminopimelate + H(+) = L-lysine + CO2 [RHEA:15101]

Pathway: L-lysine biosynthesis via DAP pathway (amino-acid biosynthesis) in Bifidobacterium anseris.
